# IL1F10
Organism: Homo sapiens
Evidence: text mining, prediction, high-throughput screens or automatic expansion of pathway diagrams; not curated as such by hand
Identifier: Q8WWZ1
Protein name: Interleukin-1 family member 10

Text-mined or predicted regulation:
- Transcription factors without a cited paper, each regulates transcription of IL1F10: ESR1, GATA3 [PAZAR, DoRothEA confidence D]

Intercellular roles and location: ecm, intracellular, ligand, secreted